One subsystem of Path2Models BMID000000141541, a genome-scale metabolic model of Drosophila willistoni: 34 reactions and 31 genes.
The model assigns no subsystems; reactions are grouped by the KEGG pathway of their KEGG reaction, so a group may be only a fragment of its pathway. Arrows are two-way because the pipeline did not curate directions.

1. succinyl-CoA:acetoacetate CoA-transferase, EC 2.8.3.5
   acetoacetate + succinyl-CoA(5-) <=> acetoacetyl-CoA(4-) + succinate(2-)  (intracellular)
   Genes: SCOT

2. Acetyl-CoA:acetyl-CoA C-acetyltransferase, EC 2.3.1.16, 2.3.1.9
   CoA + acetoacetyl-CoA(4-) <=> 2 acetyl-CoA(4-)  (intracellular)
   Genes: Acat1 or Acat2

3. acetyl-CoA:acetoacetyl-CoA C-acetyltransferase (thioester-hydrolysing, carboxymethyl-forming), EC 2.3.3.10, 4.1.3.5
   H(+) + CoA + (3S)-3-hydroxy-3-methylglutaryl-CoA(5-) <=> acetoacetyl-CoA(4-) + H2O + acetyl-CoA(4-)  (intracellular)
   Genes: LOC6640241

4. (S)-3-hydroxy-3-methylglutaryl-CoA acetoacetate-lyase (acetyl-CoA-forming), EC 4.1.3.4
   acetoacetate + acetyl-CoA(4-) <=> (3S)-3-hydroxy-3-methylglutaryl-CoA(5-)  (intracellular)
   Genes: LOC6643613

5. (S)-3-Hydroxy-3-methylglutaryl-CoA hydro-lyase (trans-3-methylglutaconyl-CoA-forming), EC 4.2.1.18
   H2O + 3-methylglutaconyl-CoA <=> (3S)-3-hydroxy-3-methylglutaryl-CoA(5-)  (intracellular)
   Genes: LOC6641016

6. acetyl-CoA:propanoyl-CoA 2-C-acetyltransferase, EC 2.3.1.16, 2.3.1.9
   CoA + 2-methylacetoacetyl-CoA(4-) <=> acetyl-CoA(4-) + propionyl-CoA(4-)  (intracellular)
   Genes: Mtpbeta or yip2

7. (S)-Methylmalonate semialdehyde:NAD+ oxidoreductase (CoA-propanoylating), EC 1.2.1.27
   CoA + NAD(+) + (S)-methylmalonate semialdehyde <=> NADH(2-) + CO(2) + propionyl-CoA(4-)  (intracellular)
   Genes: LOC6649008

8. R07603, EC 1.2.4.4
   2 H(+) + (S)-3-methyl-2-oxovalerate + Thiamine diphosphate <=> CO(2) + 2-Methyl-1-hydroxybutyl-TPP  (intracellular)
   Genes: BckdhA or LOC6652703

9. R07604, EC 1.2.4.4
   H(+) + [Dihydrolipoyllysine-residue (2-methylpropanoyl)transferase] S-(2-methylbutanoyl)dihydrolipoyllysine + Thiamine diphosphate <=> 2-Methyl-1-hydroxybutyl-TPP + Enzyme N6-(lipoyl)lysine  (intracellular)
   Genes: BckdhA or LOC6652703

10. enzyme N6-(dihydrolipoyl)lysine:NAD+ oxidoreductase, EC 1.8.1.4
   H(+) + NADH(2-) + Enzyme N6-(lipoyl)lysine <=> dihydrolipoylprotein + NAD(+)  (intracellular)
   Genes: LOC6645678 or LOC6648227 or Nc73EF or LOC6642921

11. (S)-2-methylbutanoyl-CoA:enzyme N6-(dihydrolipoyl)lysine S-(2-methylbutanoyl)transferase, EC 2.3.1.168
   dihydrolipoylprotein + 2-methylbutanoyl-CoA <=> CoA + [Dihydrolipoyllysine-residue (2-methylpropanoyl)transferase] S-(2-methylbutanoyl)dihydrolipoyllysine  (intracellular)
   Genes: Dbct

12. 2-methylpropanoyl-CoA:enzyme N6-(dihydrolipoyl)lysine S-(2-methylpropanoyl)transferase, EC 2.3.1.168
   dihydrolipoylprotein + isobutyryl-CoA <=> CoA + [Dihydrolipoyllysine-residue (2-methylpropanoyl)transferase] S-(2-methylpropanoyl)dihydrolipoyllysine  (intracellular)
   Genes: Dbct

13. R07600, EC 1.2.4.4
   H(+) + [Dihydrolipoyllysine-residue (2-methylpropanoyl)transferase] S-(2-methylpropanoyl)dihydrolipoyllysine + Thiamine diphosphate <=> 2-Methyl-1-hydroxypropyl-TPP + Enzyme N6-(lipoyl)lysine  (intracellular)
   Genes: BckdhA or LOC6652703

14. R07599, EC 1.2.4.4
   2 H(+) + 3-methyl-2-oxobutanoate + Thiamine diphosphate <=> CO(2) + 2-Methyl-1-hydroxypropyl-TPP  (intracellular)
   Genes: BckdhA or LOC6652703

15. R07601, EC 1.2.4.4
   2 H(+) + 4-methyl-2-oxopentanoate + Thiamine diphosphate <=> CO(2) + 3-Methyl-1-hydroxybutyl-TPP  (intracellular)
   Genes: BckdhA or LOC6652703

16. R07602, EC 1.2.4.4
   H(+) + [Dihydrolipoyllysine-residue (2-methylpropanoyl)transferase] S-(3-methylbutanoyl)dihydrolipoyllysine + Thiamine diphosphate <=> 3-Methyl-1-hydroxybutyl-TPP + Enzyme N6-(lipoyl)lysine  (intracellular)
   Genes: BckdhA or LOC6652703

17. 3-methylbutanoyl-CoA:enzyme N6-(dihydrolipoyl)lysine S-(3-methylbutanoyl)transferase, EC 2.3.1.168
   dihydrolipoylprotein + isovaleryl-CoA <=> CoA + [Dihydrolipoyllysine-residue (2-methylpropanoyl)transferase] S-(3-methylbutanoyl)dihydrolipoyllysine  (intracellular)
   Genes: Dbct

18. (S)-Methylmalonate semialdehyde:NAD+ oxidoreductase, EC 1.2.1.3
   H2O + NAD(+) + (S)-methylmalonate semialdehyde <=> 2 H(+) + NADH(2-) + methylmalonate(2-)  (intracellular)
   Genes: LOC6646977 or Aldh7A1 or Aldh

19. (2S,3S)-3-hydroxy-2-methylbutanoyl-CoA:NAD+ oxidoreductase, EC 1.1.1.178, 1.1.1.35
   H(+) + NADH(2-) + 2-methylacetoacetyl-CoA(4-) <=> (2S,3S)-3-hydroxy-2-methylbutanoyl-CoA(4-) + NAD(+)  (intracellular)
   Genes: scu

20. (2S,3S)-3-Hydroxy-2-methylbutanoyl-CoA hydro-liase, EC 4.2.1.17
   H2O + 2-methylbut-2-enoyl-CoA <=> (2S,3S)-3-hydroxy-2-methylbutanoyl-CoA(4-)  (intracellular)
   Genes: Echs1 or Mtpalpha

21. L-leucine:NAD+ oxidoreductase (deaminating), EC 1.4.1.9
   H(+) + NADH(2-) + NH4(+) + 4-methyl-2-oxopentanoate <=> L-leucine zwitterion + H2O + NAD(+)  (intracellular)
   Genes: Bcat

22. L-Leucine:2-oxoglutarate aminotransferase, EC 2.6.1.42, 2.6.1.6, 2.6.1.67
   4-methyl-2-oxopentanoate + L-glutamate <=> L-leucine zwitterion + 2-oxoglutarate  (intracellular)
   Genes: Bcat

23. L-Valine:2-oxoglutarate aminotransferase, EC 2.6.1.42, 2.6.1.6
   3-methyl-2-oxobutanoate + L-glutamate <=> L-valine zwitterion + 2-oxoglutarate  (intracellular)
   Genes: Bcat

24. L-Isoleucine:2-oxoglutarate aminotransferase, EC 2.6.1.42, 2.6.1.67
   2-oxoglutarate + L-isoleucine zwitterion <=> (S)-3-methyl-2-oxovalerate + L-glutamate  (intracellular)
   Genes: Bcat

25. L-Isoleucine:oxygen oxidoreductase (deaminating), EC 1.4.3.2
   H2O + L-isoleucine zwitterion + dioxygen <=> NH4(+) + hydrogen peroxide + (S)-3-methyl-2-oxovalerate  (intracellular)
   Genes: Bcat

26. L-Valine:NAD+ oxidoreductase(deaminating), EC 1.4.1.23, 1.4.1.9
   H(+) + NADH(2-) + NH4(+) + 3-methyl-2-oxobutanoate <=> L-valine zwitterion + H2O + NAD(+)  (intracellular)
   Genes: Bcat

27. L-3-amino-isobutanoate:2-oxoglutarate aminotransferase, EC 2.6.1.22
   2-oxoglutarate + (S)-3-aminoisobutyric acid zwitterion <=> L-glutamate + (S)-methylmalonate semialdehyde  (intracellular)
   Genes: Gabat

28. 3-Methylcrotonoyl-CoA:carbon-dioxide ligase (ADP-forming), EC 6.4.1.4
   H(+) + ADP + phosphate + 3-methylglutaconyl-CoA <=> ATP + 3-methylbut-2-enoyl-CoA + bicarbonate  (intracellular)
   Genes: Mccc1 or Mccc2

29. 3-Hydroxyisopentyl-CoA hydro-lyase, EC 4.2.1.17
   H2O + 3-methylbut-2-enoyl-CoA <=> 3-hydroxyisovaleryl-CoA  (intracellular)
   Genes: Echs1 or Mtpalpha

30. 3-methylbutanoyl-CoA:(acceptor) 2,3-oxidoreductase, EC 1.3.8.4, 1.3.8.7, 1.3.99.10, 1.3.99.3
   H(+) + isovaleryl-CoA + FAD <=> H(+) + FADH2 + 3-methylbut-2-enoyl-CoA  (intracellular)
   Genes: LOC6643127 or Mcad

31. 2-methylpropanoyl-CoA:(acceptor) 2,3-oxidoreductase, EC 1.3.8.1, 1.3.8.7, 1.3.99.-, 1.3.99.12
   AH2 + methacrylyl-CoA <=> isobutyryl-CoA + an oxidized electron acceptor  (intracellular)
   Genes: LOC6645938 or Mcad or Arc42

32. (S)-2-methylbutanoyl-CoA:acceptor 2,3-oxidoreductase, EC 1.3.8.1, 1.3.8.7, 1.3.99.12, 1.3.99.2, 1.3.99.3
   AH2 + 2-methylbut-2-enoyl-CoA <=> 2-methylbutanoyl-CoA + an oxidized electron acceptor  (intracellular)
   Genes: LOC6645938 or Mcad or Arc42

33. (S)-3-Hydroxyisobutyryl-CoA hydro-lyase, EC 4.2.1.17
   H2O + methacrylyl-CoA <=> (S)-3-hydroxyisobutyryl-CoA  (intracellular)
   Genes: Echs1 or Mtpalpha

34. (S)-3-Hydroxyisobutyryl-CoA hydrolase, EC 3.1.2.4
   H2O + (S)-3-hydroxyisobutyryl-CoA <=> H(+) + CoA + 3-hydroxy-2-isobutyrate  (intracellular)
   Genes: Hibch

Subsystem: Valine, leucine and isoleucine degradation